GDP-alpha-D-mannose biosynthesis in Aspergillus brasiliensis CBS 101740

Class: Nucleotide-sugar biosynthesis. Proteins placed by automatic annotation (unreviewed entries).

Sub-pathway: alpha-D-mannose 1-phosphate from D-fructose 6-phosphate
Step 1 of 2: mannose-6-phosphate isomerase (EC 5.3.1.8). Genes: ASPBRDRAFT_127322 (A0A1L9UHV0), ASPBRDRAFT_121279 (A0A1L9UPB1)
  D-mannose 6-phosphate = D-fructose 6-phosphate [RHEA:12356]
Step 2 of 2: phosphomannomutase (EC 5.4.2.8). Genes: ASPBRDRAFT_56532 (A0A1L9UGP3)
  alpha-D-mannose 1-phosphate = D-mannose 6-phosphate [RHEA:11140]

Sub-pathway: GDP-alpha-D-mannose from alpha-D-mannose 1-phosphate (GTP route)
Step 1 of 1: mannose-1-phosphate guanylyltransferase (EC 2.7.7.13). Genes: ASPBRDRAFT_196573 (A0A1L9UHB7)
  alpha-D-mannose 1-phosphate + GTP + H(+) = GDP-alpha-D-mannose + diphosphate [RHEA:15229]
